# Propanoate metabolism - Dehalobacter sp. CF
KEGG pathway dec00640
Organism: Dehalobacter sp. CF (Prokaryotes > Bacteria > Clostridia > Dehalobacter)
The steps and any description are KEGG's general ones. This genome's genes are matched to them by orthology.
Class: Metabolism > Carbohydrate metabolism

Reactions
* Oxaloacetate + Propanoyl-CoA <=> 2-Methylcitrate. 2-Methylcitrate + CoA <=> Propanoyl-CoA + Oxaloacetate + H2O (R00931, EC 2.3.3.5). Catalysed by 2-methylcitrate synthase: DCF50_p2711, DCF50_p2808.
* Propanoyl-CoA <=> Propionyladenylate. Propionyladenylate + CoA <=> AMP + Propanoyl-CoA (R00926, EC 6.2.1.1). Catalysed by acetyl-CoA synthetase: DCF50_p435, DCF50_p733, DCF50_p976.
* Propionyladenylate <=> Propanoate. ATP + Propanoate <=> Diphosphate + Propionyladenylate (R01354, EC 6.2.1.1). Catalysed by acetyl-CoA synthetase: DCF50_p435, DCF50_p733, DCF50_p976.
* Propanoyl phosphate <=> Propanoyl-CoA. Propanoyl-CoA + Orthophosphate <=> Propanoyl phosphate + CoA (R00921, EC 2.3.1.8). Catalysed by putative phosphotransacetylase: DCF50_p1471.
* 2-Oxobutanoate <=> Propanoyl-CoA. 2-Oxobutanoate + CoA <=> Propanoyl-CoA + Formate (R06987, EC 2.3.1.54). Catalysed by formate C-acetyltransferase: DCF50_p2284.
* Enzyme N6-(dihydrolipoyl)lysine => Enzyme N6-(lipoyl)lysine. Enzyme N6-(dihydrolipoyl)lysine + NAD+ <=> Enzyme N6-(lipoyl)lysine + NADH + H+ (R07618, EC 1.8.1.4). Catalysed by dihydrolipoyl dehydrogenase: DCF50_p216.
* Propanoate <=> Propanoyl phosphate. ATP + Propanoate <=> ADP + Propanoyl phosphate (R01353, EC 2.7.2.1). Catalysed by acetate kinase: DCF50_p2165.
* Acetyl-CoA => Malonyl-CoA. ATP + Acetyl-CoA + HCO3- <=> ADP + Orthophosphate + Malonyl-CoA (R00742, EC 6.4.1.2). Catalysed by acetyl-CoA carboxylase, biotin carboxylase subunit: accC (DCF50_p2717); acetyl-CoA carboxylase carboxyl transferase subunit alpha: accA (DCF50_p2715); acetyl-CoA carboxylase carboxyl transferase subunit beta: accD (DCF50_p2716); acetyl-CoA carboxylase biotin carboxyl carrier protein: accB (DCF50_p2719).
* Succinate <=> Succinyl-CoA. ATP + Succinate + CoA <=> ADP + Orthophosphate + Succinyl-CoA (R00405, EC 6.2.1.5). Catalysed by succinyl-CoA synthetase alpha subunit: sucD2 (DCF50_p395); succinyl-CoA synthetase beta subunit: sucC (DCF50_p393).
